Organism: Punica granatum
Source: MapMan bin assignment (PLAZA 5.0)

Subgroup 1 (2):
PGR102G0164 PGR142G2682

MapMan bin: Lipid metabolism > glycerolipid biosynthesis > triacylglycerol > phospholipid:diacylglycerol acyltransferase activities
Identifier: 5.2.3.2
Parent bin: Lipid metabolism > glycerolipid biosynthesis > triacylglycerol
Child terms with annotated genes: Lipid metabolism > glycerolipid biosynthesis > triacylglycerol > phospholipid:diacylglycerol acyltransferase activities > phospholipid:diacylglycerol acyltransferase (PDAT) (2)
